Gluconeogenesis in Thermosipho africanus TCF52B

Class: Carbohydrate biosynthesis. Proteins placed by automatic annotation (unreviewed entries).

Member: glucose-6-phosphate isomerase (EC 5.3.1.9). Genes: pgi (THA_139, B7IEY3)
  alpha-D-glucose 6-phosphate = beta-D-fructose 6-phosphate [RHEA:11816]
Member: triose-phosphate isomerase (EC 5.3.1.1). Genes: tpiA (THA_1605, B7IDG6)
  D-glyceraldehyde 3-phosphate = dihydroxyacetone phosphate [RHEA:18585]
Member: phosphoenolpyruvate carboxykinase (ATP) (EC 4.1.1.49). Genes: THA_1470 (B7ID36)
  oxaloacetate + ATP = phosphoenolpyruvate + ADP + CO2 [RHEA:18617]
